DNA replication - Clostridium tyrobutyricum
KEGG pathway ctyk03030
Organism: Clostridium tyrobutyricum (Prokaryotes > Bacteria > Clostridia > Clostridium)
Genes are placed on KEGG's reference pathway by orthology. The organism may not use every step.
Class: Genetic Information Processing > Replication and repair

## Genes
* dnaE (CTK_C27670): DNA polymerase III, alpha subunit [K02337; EC 2.7.7.7]
* polC (CTK_C17880): DNA polymerase III polC-type [K03763; EC 2.7.7.7]
* dnaX (CTK_C00270): DNA polymerase III subunit gamma/tau [K02343; EC 2.7.7.7]
* holB (CTK_C00550): DNA polymerase III, delta' subunit [K02341; EC 2.7.7.7]
* CTK_C24310: hypothetical protein [K02340; EC 2.7.7.7]
* dnaN (CTK_C00020): DNA polymerase III subunit beta [K02338; EC 2.7.7.7]
* dnaC (CTK_C30360): replicative DNA helicase [K02314; EC 5.6.2.3]
* dnaG (CTK_C24030): DNA primase [K02316; EC 2.7.7.101]
* CTK_C20380: putative single-stranded DNA-binding protein [K03111]
* ssb (CTK_C30430): single-stranded DNA-binding protein [K03111]
* CTK_C18040: ribonuclease HII [K03470; EC 3.1.26.4]
* polA (CTK_C24760): DNA polymerase [K02335; EC 2.7.7.7]
* ligA (CTK_C26110): NAD-dependent DNA ligase [K01972; EC 6.5.1.2]
